DTDP-L-rhamnose biosynthesis in Robinsoniella peoriensis

Class: Carbohydrate biosynthesis. Proteins placed by automatic annotation (unreviewed entries).

Member: dTDP-4-dehydrorhamnose 3,5-epimerase (EC 5.1.3.13). Genes: rfbC (DSM106044_04254, A0A4U8Q2G3)
  dTDP-4-dehydro-6-deoxy-alpha-D-glucose = dTDP-4-dehydro-beta-L-rhamnose [RHEA:16969]
